EMBL GEMs Aliifodinibius roseus DSM 21986: Other Amino Acid Metabolism
Organism: Aliifodinibius roseus DSM 21986
3 reactions and 3 genes.
The model file names no subsystems; reactions are grouped by the subsystem or pathway that their identifiers have in BiGG, VMH, KEGG or MetaCyc, so a group may be only a fragment of its pathway.

reaction | equation | compartment | EC | gene rule | PMID
CHOLD: Choline dehydrogenase | Choline + Nicotinamide adenine dinucleotide -> Betaine aldehyde + H+ + Nicotinamide adenine dinucleotide - reduced | cytosol | 1.1.1.1 | - | -
DALAOX: D amino acid oxidase | D-Alanine + H2O + O2 -> Hydrogen peroxide + Ammonium + Pyruvate | cytosol | 1.4.3.3 | WP_073058795.1 or WP_073063052.1 | -
GTMLT: G glutamyltransferase | L-Alanine + Reduced glutathione -> Cys-Gly + 5 L Glutamyl L alanine | cytosol | 2.3.2.2 | WP_084088062.1 | -

Genes: WP_073058795.1, WP_073063052.1, WP_084088062.1